Glycerol degradation via glycerol kinase pathway in Serratia ficaria

Class: Polyol metabolism. Proteins placed by automatic annotation (unreviewed entries).

Sub-pathway: sn-glycerol 3-phosphate from glycerol
Step 1 of 1: glycerol kinase (EC 2.7.1.30). Genes: glpK_2 (SAMEA4384070_04732, A0A240CE73)
  glycerol + ATP = sn-glycerol 3-phosphate + ADP + H(+) [RHEA:21644]

Sub-pathway: glycerone phosphate from sn-glycerol 3-phosphate (anaerobic route)
Step 1 of 1: glycerol-3-phosphate dehydrogenase (EC 1.1.5.3). Genes: glpB (SAMEA4384070_00180, A0A240ACN0), glpA (SAMEA4384070_00179, A0A240ACY7)
  a quinone + sn-glycerol 3-phosphate = dihydroxyacetone phosphate + a quinol [RHEA:18977]
